Organism: Musa acuminata
Source: MapMan bin assignment (PLAZA 5.0)

Genes assigned to this bin (1):
- Ma03_g11900

MapMan bin: Chromatin organisation > nucleosome remodeling > SWR1 chromatin remodeling complex > methylation reader component MBD9
Identifier: 12.4.4.6
Parent bin: Chromatin organisation > nucleosome remodeling > SWR1 chromatin remodeling complex
